Hedgehog signaling pathway - fly - Trichoplusia ni (cabbage looper)
KEGG pathway tnl04341
Organism: Trichoplusia ni (cabbage looper) (Eukaryotes > Animals > Insects > Lepidoptera)
Genes are placed on KEGG's reference pathway by orthology. The organism may not use every step.
Class: Environmental Information Processing > Signal transduction

[Interactions and regulation (reference wiring, genes placed by orthology)]
- hh binds boi.
- hh activates ptc by binding.
- boi binds ptc.
- Su(fu) binds ci/113507897 [CI].
- cos binds ci/113507897 [CI], fu, Pka-C1 group (Pka-C1, 113501435 [PKA], 113506804 [PKA], 113506877 [PKA], 113508440 [PKA]), gish group (gish, dco, 113494684 [CSNK1A], 113507224 [CSNK1A]) and sgg.
- sgg activates ci/113507897 [CI] by phosphorylation.
- gish group activates ci/113507897 [CI] by phosphorylation.
- Pka-C1 group activates ci/113507897 [CI] by phosphorylation.
- Smurf activates ptc.
- fu inhibits Su(fu).
- fu activates cos and ci/113507897 [CI] by phosphorylation.
- Su(fu) inhibits ci/113507897 [CI].
- The complex of slmb + Cul1 + SkpA + Roc1a ubiquitinates ci/113507897 [CI].
- ci/113507897 [CI] represses expression of rdx group (rdx, 113491797 [SPOP], 113494595 [SPOP], 113494602 [SPOP]), ptc, dpp and Inv/113500115 [EN].
- The complex of Cul3 + rdx group ubiquitinates ci/113507897 [CI].
- ci/113507897 [CI] induces expression of rdx group, ptc, dpp and Inv/113500115 [EN].

[Genes]
- ptc (113501710): protein patched [K06225]
- cos (113497788): kinesin-like protein costa [K06227]
- fu (113504539): serine/threonine-protein kinase fused [K06228; EC 2.7.11.1]
- 113501435: cAMP-dependent protein kinase catalytic subunit alpha-like [K04345; EC 2.7.11.11]
- Pka-C1 (113505229): cAMP-dependent protein kinase catalytic subunit [K04345; EC 2.7.11.11]
- 113506804: cAMP-dependent protein kinase catalytic subunit [K04345; EC 2.7.11.11]
- 113506877: cAMP-dependent protein kinase catalytic subunit alpha-like [K04345; EC 2.7.11.11]
- 113508440: cAMP-dependent protein kinase catalytic subunit-like [K04345; EC 2.7.11.11]
- 113494684: uncharacterized protein LOC113494684 isoform X1 [K08957; EC 2.7.11.1]
- 113507224: casein kinase I-like isoform X1 [K08957; EC 2.7.11.1]
- gish (113503417): casein kinase I isoform X1 [K08958; EC 2.7.11.1]
- dco (113492141): casein kinase I [K08960; EC 2.7.11.1]
- sgg (113496083): glycogen synthase kinase-3 beta-like isoform X1 [K03083; EC 2.7.11.26]
- ci (113498164): zinc finger protein GLI1-like [K16799]
- 113507897: LOW QUALITY PROTEIN: zinc finger protein GLI1-like [K16799]
- Su(fu) (113507076): suppressor of fused homolog [K06229]
- slmb (113492310): beta-TrCP [K03362]
- Cul1 (113504289): cullin-1 [K03347]
- SkpA (113508299): S-phase kinase-associated protein 1 [K03094]
- Roc1a (113508302): RING-box protein 1A [K03868; EC 2.3.2.32]
- 113491797: speckle-type POZ protein-like [K10523]
- 113494595: TD and POZ domain-containing protein 5-like [K10523]
- 113494602: uncharacterized protein LOC113494602 [K10523]
- rdx (113500878): speckle-type POZ protein isoform X1 [K10523]
- dpp (113497790): protein decapentaplegic [K04662]
- Inv (113499976): homeobox protein invected-like [K09319]
- 113500115: segmentation polarity homeobox protein engrailed-like [K09319]
- hh (113500797): desert hedgehog protein [K06224]
- rasp (113502171): protein-cysteine N-palmitoyltransferase Rasp isoform X1 [K24678; EC 2.3.1.-]
- disp (113502329): protein dispatched [K24680]
- boi (113495537): interference hedgehog-like [K20245]
- Smurf (113491887): E3 ubiquitin-protein ligase SMURF2 [K04678; EC 2.3.2.26]
- Gprk2 (113495152): G protein-coupled receptor kinase 2 isoform X1 [K08291; EC 2.7.11.16]
- Cul3 (113501076): cullin-3 isoform X1 [K03869]
